# Schuurs-Hoeijmakers syndrome

Organism: Mus musculus
Source: Rat Genome Database disease ontology annotations
Evidence codes: ISO sequence orthology

An autosomal dominant intellectual developmental disorder that has material basis in an autosomal dominant mutation of the PACS1 gene on chromosome 11q13.1-q13.2.

Genes annotated directly (1):
- Pacs1 (phosphofurin acidic cluster sorting protein 1): ISO from OMIM; ISO from ClinVar PMID:16199547

Identifier: DOID:0070047
Synonyms: autosomal dominant intellectual developmental disorder 17; autosomal dominant mental retardation 17; MRD17; PACS1-RELATED CONDITION; SHMS
Parent terms: is a autosomal dominant intellectual developmental disorder; is a syndrome
